Protein homeostasis > proteolysis > serine-type peptidase activities > chloroplast Clp-type protease complex > plant-specific stabilizing component ClpT
Secale cereale, MapMan bin assignment (PLAZA 5.0)

Identifier: 19.4.2.9.3
Parent bin: Protein homeostasis > proteolysis > serine-type peptidase activities > chloroplast Clp-type protease complex

Genes assigned to this bin (1):
- GWHGASIY038372
